# Cysteine and methionine metabolism - Haemophilus sp. oral taxon 036
KEGG pathway hay00270
Organism: Haemophilus sp. oral taxon 036 (Prokaryotes > Bacteria > other Gammaproteobacteria > Haemophilus)
Genes are placed on KEGG's reference pathway by orthology. The organism may not use every step.
Class: Metabolism > Amino acid metabolism

## Methionine biosynthesis, aspartate => homoserine => methionine (module M00017, complete in this genome)
Step 1: L-Aspartate => 4-Phospho-L-aspartate. ATP + L-Aspartate <=> ADP + 4-Phospho-L-aspartate (R00480, EC 2.7.2.4). Catalysed by aspartate kinase: C3V42_00890; bifunctional aspartokinase / homoserine dehydrogenase 1: C3V42_01980.
Step 2: 4-Phospho-L-aspartate => L-Aspartate 4-semialdehyde. L-Aspartate 4-semialdehyde + Orthophosphate + NADP+ <=> 4-Phospho-L-aspartate + NADPH + H+ (R02291, EC 1.2.1.11). Catalysed by aspartate-semialdehyde dehydrogenase: asd (C3V42_03755).
Step 3: L-Aspartate 4-semialdehyde <=> L-Homoserine. L-Homoserine + NAD+ <=> L-Aspartate 4-semialdehyde + NADH + H+ (R01773, EC 1.1.1.3). Catalysed by bifunctional aspartokinase / homoserine dehydrogenase 1: C3V42_01980. Alternatively: L-Homoserine + NADP+ <=> L-Aspartate 4-semialdehyde + NADPH + H+ (R01775, EC 1.1.1.3). Catalysed by bifunctional aspartokinase / homoserine dehydrogenase 1: C3V42_01980.
Step 4: L-Homoserine <=> O-Succinyl-L-homoserine. Succinyl-CoA + L-Homoserine <=> CoA + O-Succinyl-L-homoserine (R01777, EC 2.3.1.46). Catalysed by homoserine O-acetyltransferase/O-succinyltransferase: C3V42_07740.
Step 5: O-Succinyl-L-homoserine => L-Cystathionine. O-Succinyl-L-homoserine + L-Cysteine <=> L-Cystathionine + Succinate (R03260, EC 2.5.1.48). Catalysed by cystathionine gamma-synthase: C3V42_01820.
Step 6: From the product of step 3: L-Homoserine => O-Phospho-L-homoserine. ATP + L-Homoserine <=> ADP + O-Phospho-L-homoserine (R01771, EC 2.7.1.39). Catalysed by homoserine kinase: C3V42_01975.
Step 7: O-Phospho-L-homoserine => L-Cystathionine. Reaction R13363. No gene is listed for this step.
Step 8: L-Cystathionine => L-Homocysteine. L-Cystathionine + H2O <=> L-Homocysteine + Ammonia + Pyruvate (R01286, EC 4.4.1.13). Catalysed by cysteine-S-conjugate beta-lyase: C3V42_02525.
Step 9: L-Homocysteine => L-Methionine. 5-Methyltetrahydrofolate + L-Homocysteine <=> Tetrahydrofolate + L-Methionine (R00946, EC 2.1.1.13). Catalysed by 5-methyltetrahydrofolate--homocysteine methyltransferase: C3V42_03040. Alternatively: 5-Methyltetrahydropteroyltri-L-glutamate + L-Homocysteine <=> Tetrahydropteroyltri-L-glutamate + L-Methionine (R04405, EC 2.1.1.14). Catalysed by 5-methyltetrahydropteroyltriglutamate--homocysteine methyltransferase: C3V42_00070, C3V42_01665.

## Cysteine biosynthesis, serine => cysteine (module M00021, complete in this genome)
Step 1: L-Serine <=> O-Acetyl-L-serine. L-Serine + Acetyl-CoA <=> O-Acetyl-L-serine + CoA (R00586, EC 2.3.1.30). Catalysed by serine O-acetyltransferase: C3V42_04585.
Step 2: O-Acetyl-L-serine + Hydrogen sulfide => L-Cysteine. O-Acetyl-L-serine + Hydrogen sulfide <=> L-Cysteine + Acetate (R00897, EC 2.5.1.47). Catalysed by cysteine synthase: cysK (C3V42_05505).

## Cysteine biosynthesis, methionine => cysteine (module M00609, partly present)
Step 1: L-Methionine => S-Adenosyl-L-methionine. Orthophosphate + Diphosphate + S-Adenosyl-L-methionine <=> ATP + L-Methionine + H2O (R00177, EC 2.5.1.6). Catalysed by S-adenosylmethionine synthetase: metK (C3V42_07440).
Step 2: S-Adenosyl-L-methionine => S-Adenosyl-L-homocysteine. Reaction R10404. No gene is listed for this step.
Step 3: S-Adenosyl-L-homocysteine => S-Ribosyl-L-homocysteine. S-Adenosyl-L-homocysteine + H2O <=> S-Ribosyl-L-homocysteine + Adenine (R00194, EC 3.2.2.9). Catalysed by adenosylhomocysteine nucleosidase: C3V42_01255.
Step 4: S-Ribosyl-L-homocysteine => L-Homocysteine. S-Ribosyl-L-homocysteine <=> (S)-4,5-Dihydroxypentane-2,3-dione + L-Homocysteine (R01291, EC 4.4.1.21). Catalysed by S-ribosylhomocysteine lyase: C3V42_03925.
Step 5: L-Homocysteine => L-Cystathionine. Reaction R10305. No gene is listed for this step.
Step 6: L-Cystathionine <=> L-Cysteine. Reaction R01001. No gene is listed for this step.

## Further reactions
  5'-Methylthioadenosine => 5-Methylthio-D-ribose. 5'-Methylthioadenosine + H2O <=> Adenine + 5-Methylthio-D-ribose (R01401, EC 3.2.2.9). Catalysed by adenosylhomocysteine nucleosidase: C3V42_01255.
  5'-Methylthioadenosine => S-Methyl-5-thio-D-ribose 1-phosphate. 5'-Methylthioadenosine + Orthophosphate <=> Adenine + S-Methyl-5-thio-D-ribose 1-phosphate (R01402, EC 2.4.2.28). Catalysed by purine-nucleoside/S-methyl-5'-thioadenosine phosphorylase / adenosine deaminase: pgeF (C3V42_02080).
  S-Adenosyl-L-methionine => S-Adenosyl-L-homocysteine. S-Adenosyl-L-methionine + DNA cytosine <=> S-Adenosyl-L-homocysteine + 5-Methylcytosine in DNA (R04858, EC 2.1.1.37). Catalysed by DNA (cytosine-5)-methyltransferase 1: C3V42_00595.
  L-Homoserine => O-Acetyl-L-homoserine. Acetyl-CoA + L-Homoserine <=> CoA + O-Acetyl-L-homoserine (R01776, EC 2.3.1.31). Catalysed by homoserine O-acetyltransferase/O-succinyltransferase: C3V42_07740.
  O-Acetyl-L-homoserine => L-Homocysteine. O-Acetyl-L-homoserine + Thiosulfate + Thioredoxin + H+ <=> L-Homocysteine + Sulfite + Thioredoxin disulfide + Acetate (R02026). Catalysed by cystathionine gamma-synthase: C3V42_01820.
  O-Acetyl-L-homoserine => L-Cystathionine. O-Acetyl-L-homoserine + L-Cysteine <=> L-Cystathionine + Acetate (R03217, EC 2.5.1.48). Catalysed by cystathionine gamma-synthase: C3V42_01820.
  O-Succinyl-L-homoserine => 2-Oxobutanoate. O-Succinyl-L-homoserine + H2O <=> 2-Oxobutanoate + Succinate + Ammonia (R00999, EC 2.5.1.48). Catalysed by cystathionine gamma-synthase: C3V42_01820.
  2-Oxobutanoate <=> (S)-2-Aminobutanoate. (S)-2-Aminobutanoate + 2-Oxoglutarate <=> 2-Oxobutanoate + L-Glutamate (R10991, EC 2.6.1.42). Catalysed by branched-chain amino acid aminotransferase: C3V42_07285.
  O-Succinyl-L-homoserine => L-Homocysteine. O-Succinyl-L-homoserine + Hydrogen sulfide <=> L-Homocysteine + Succinate (R01288, EC 2.5.1.48). Catalysed by cystathionine gamma-synthase: C3V42_01820.
  L-Cysteine <=> Pyruvate. L-Cysteine + H2O <=> Hydrogen sulfide + Pyruvate + Ammonia (R00782, EC 4.4.1.13). Catalysed by cysteine-S-conjugate beta-lyase: C3V42_02525.
  3-Sulfino-L-alanine => 3-Sulfinylpyruvate. 3-Sulfino-L-alanine + 2-Oxoglutarate <=> 3-Sulfinylpyruvate + L-Glutamate (R02619, EC 2.6.1.1). Catalysed by aspartate aminotransferase: C3V42_00095.
  L-Cysteine <=> Mercaptopyruvate. L-Cysteine + 2-Oxoglutarate <=> Mercaptopyruvate + Glutamate (R00896, EC 2.6.1.1). Catalysed by aspartate aminotransferase: C3V42_00095.
  L-Cysteate <=> 3-Sulfopyruvate. L-Cysteate + 2-Oxoglutarate <=> 3-Sulfopyruvate + L-Glutamate (R02433, EC 2.6.1.1). Catalysed by aspartate aminotransferase: C3V42_00095.
  L-Cystine => Thiocysteine. L-Cystine + H2O <=> Pyruvate + Ammonia + Thiocysteine (R02408, EC 4.4.1.13). Catalysed by cysteine-S-conjugate beta-lyase: C3V42_02525.
  L-Serine => Dehydroalanine. L-Serine <=> Dehydroalanine + H2O (R00590, EC 4.3.1.17). Catalysed by L-serine dehydratase: C3V42_02410.
  O-Phospho-L-serine <=> 3-Phosphonooxypyruvate. O-Phospho-L-serine + 2-Oxoglutarate <=> 3-Phosphonooxypyruvate + L-Glutamate (R04173, EC 2.6.1.52). Catalysed by phosphoserine aminotransferase: C3V42_07350.
  3-Phosphonooxypyruvate <=> 3-Phospho-D-glycerate. 3-Phospho-D-glycerate + NAD+ <=> 3-Phosphonooxypyruvate + NADH + H+ (R01513, EC 1.1.1.95). Catalysed by D-3-phosphoglycerate dehydrogenase / 2-oxoglutarate reductase: C3V42_02850.
  O-Phospho-L-serine => L-Cysteine. O-Phospho-L-serine + Hydrogen sulfide <=> L-Cysteine + Orthophosphate (R07274, EC 2.5.1.47). Catalysed by cysteine synthase: cysK.
  (2R)-3-Sulfolactate <=> 3-Sulfopyruvate. (2R)-3-Sulfolactate + NAD+ <=> 3-Sulfopyruvate + NADH + H+ (R07136, EC 1.1.1.37). Catalysed by malate dehydrogenase: C3V42_01285.

## Modules complete in this genome
  Cysteine biosynthesis, serine => cysteine (M00021)
  Methionine biosynthesis, aspartate => homoserine => methionine (M00017)
